Organism: Trochodendron aralioides
Source: MapMan bin assignment (PLAZA 5.0)

Genes assigned to this bin (29):
TAR362G1335, TAR365G1028, TAR369G0054, TAR369G0499, TAR375G0478, TAR376G0373, TAR383G0861, TAR383G0908, TAR623G0645, TAR623G0787, TAR623G1696, TAR624G0106, TAR624G0373, TAR625G0377, TAR625G1098, TAR625G1356, TAR626G0129, TAR626G0139, TAR626G0233, TAR627G0571, TAR627G1034, TAR633G0664, TAR633G1552, TAR633G1562, TAR633G1663,
TAR636G1034, TAR636G2337, TAR636G2813, TAR648G0005

MapMan bin: Protein modification > phosphorylation > CAMK protein kinase superfamily > SNF1-related protein kinase (SnRK3)
Identifier: 18.4.5.3
Parent bin: Protein modification > phosphorylation > CAMK protein kinase superfamily
